Phosphatidylglycerol biosynthesis in Gymnodraco acuticeps

Class: Phospholipid metabolism. Proteins placed by automatic annotation (unreviewed entries).

Sub-pathway: phosphatidylglycerol from CDP-diacylglycerol
Step 1 of 2: CDP-diacylglycerol--glycerol-3-phosphate 1-phosphatidyltransferase (EC 2.7.8.5). Genes: LOC117544372 (A0A6P8TXY5)
  a CDP-1,2-diacyl-sn-glycerol + sn-glycerol 3-phosphate = a 1,2-diacyl-sn-glycero-3-phospho-(1'-sn-glycero-3'-phosphate) + CMP + H(+) [RHEA:12593]
